PHAs Metabolism in Loktanella pyoseonensis DSM 21424
Subsystem of EMBL GEMs Loktanella pyoseonensis DSM 21424, a genome-scale metabolic model of Loktanella pyoseonensis DSM 21424. It holds 24 reactions and 2 genes.
The model file names no subsystems; reactions are grouped by the subsystem or pathway that their identifiers have in BiGG, VMH, KEGG or MetaCyc, so a group may be only a fragment of its pathway.

1. 3 Hydroxyacyl ACPCoA Transacylase (3HAACOAT100)
   (R)-3-Hydroxydecanoyl-[acyl-carrier protein] + Coenzyme A <-> Acyl carrier protein + (R)-Hydroxydecanoyl-CoA  (cytosol)

2. 3 Hydroxyacyl ACPCoA Transacylase (3HAACOAT120)
   (R)-3-Hydroxydodecanoyl-[acyl-carrier protein] + Coenzyme A <-> Acyl carrier protein + (R)-3-Hydroxydodecanoyl-CoA  (cytosol)

3. 3 Hydroxyacyl ACPCoA Transacylase (3HAACOAT140)
   (R)-3-Hydroxytetradecanoyl-[acyl-carrier protein] + Coenzyme A <-> Acyl carrier protein + (R)-3-hydroxytetradecanoyl-coa  (cytosol)

4. 3 Hydroxyacyl ACPCoA Transacylase (3HAACOAT60)
   (R)-3-Hydroxyhexanoyl-[acyl-carrier protein] + Coenzyme A <-> Acyl carrier protein + (R)-Hydroxyhexanoyl-CoA  (cytosol)

5. 3 Hydroxyacyl ACPCoA Transacylase (3HAACOAT80)
   (R)-3-Hydroxyoctanoyl-[acyl-carrier protein] + Coenzyme A <-> Acyl carrier protein + (R)-Hydroxyoctanoyl-CoA  (cytosol)

6. PHAPC80
   (R)-Hydroxyoctanoyl-CoA + Medium-chain length Polyhydroxyalkanoate growing. -> Coenzyme A + C8:0-Medium-chain length Polyhydroxyalkanoate.  (cytosol)
   Genes: WP_090111358.1

7. DPHAPC80
   Coenzyme A + C8:0-Medium-chain length Polyhydroxyalkanoate. -> (R)-Hydroxyoctanoyl-CoA + Medium-chain length Polyhydroxyalkanoate growing.  (cytosol)

8. 3R  3 Hydroxyacyl CoANADP oxidoreductase (RHACOAR80), EC 1.1.1.36
   3-Oxooctanoyl-CoA + H+ + Nicotinamide adenine dinucleotide phosphate - reduced <-> Nicotinamide adenine dinucleotide phosphate + (R)-Hydroxyoctanoyl-CoA  (cytosol)
   Genes: WP_090110046.1

9. PHAPC100
   (R)-Hydroxydecanoyl-CoA + Medium-chain length Polyhydroxyalkanoate growing. -> Coenzyme A + C10:0-Medium-chain length Polyhydroxyalkanoate.  (cytosol)
   Genes: WP_090111358.1

10. DPHAPC100
   Coenzyme A + C10:0-Medium-chain length Polyhydroxyalkanoate. -> (R)-Hydroxydecanoyl-CoA + Medium-chain length Polyhydroxyalkanoate growing.  (cytosol)

11. 3R  3 Hydroxyacyl CoANADP oxidoreductase (RHACOAR100), EC 1.1.1.36
   3-Oxodecanoyl-CoA + H+ + Nicotinamide adenine dinucleotide phosphate - reduced <-> Nicotinamide adenine dinucleotide phosphate + (R)-Hydroxydecanoyl-CoA  (cytosol)
   Genes: WP_090110046.1

12. PHAPC120
   (R)-3-Hydroxydodecanoyl-CoA + Medium-chain length Polyhydroxyalkanoate growing. -> Coenzyme A + C12:0-Medium-chain length Polyhydroxyalkanoate.  (cytosol)
   Genes: WP_090111358.1

13. DPHAPC120
   Coenzyme A + C12:0-Medium-chain length Polyhydroxyalkanoate. -> (R)-3-Hydroxydodecanoyl-CoA + Medium-chain length Polyhydroxyalkanoate growing.  (cytosol)

14. R  Hydroxyacyl CoANADP oxidoreductase (RHACOAR120)
   3-Oxododecanoyl-CoA + H+ + Nicotinamide adenine dinucleotide phosphate - reduced <-> Nicotinamide adenine dinucleotide phosphate + (R)-3-Hydroxydodecanoyl-CoA  (cytosol)
   Genes: WP_090110046.1

15. PHAPC121
   (R)-Hydroxydodecanoyl-5-en-CoA + Medium-chain length Polyhydroxyalkanoate growing. -> Coenzyme A + C12:1-Medium-chain length Polyhydroxyalkanoate.  (cytosol)
   Genes: WP_090111358.1

16. DPHAPC121
   Coenzyme A + C12:1-Medium-chain length Polyhydroxyalkanoate. -> (R)-Hydroxydodecanoyl-5-en-CoA + Medium-chain length Polyhydroxyalkanoate growing.  (cytosol)

17. PHAPC140
   (R)-3-hydroxytetradecanoyl-coa + Medium-chain length Polyhydroxyalkanoate growing. -> Coenzyme A + C14:0-Medium-chain length Polyhydroxyalkanoate.  (cytosol)
   Genes: WP_090111358.1

18. DPHAPC140
   Coenzyme A + C14:0-Medium-chain length Polyhydroxyalkanoate. -> (R)-3-hydroxytetradecanoyl-coa + Medium-chain length Polyhydroxyalkanoate growing.  (cytosol)

19. 3R  3 Hydroxyacyl CoANADP oxidoreductase (RHACOAR140), EC 1.1.1.36
   3-Oxotetradecanoyl-CoA + H+ + Nicotinamide adenine dinucleotide phosphate - reduced <-> Nicotinamide adenine dinucleotide phosphate + (R)-3-hydroxytetradecanoyl-coa  (cytosol)
   Genes: WP_090110046.1

20. PHAPC141
   (R)-3-hydroxy-cis-myristol-7-eoyl-CoA + Medium-chain length Polyhydroxyalkanoate growing. -> Coenzyme A + C14:1-Medium-chain length Polyhydroxyalkanoate.  (cytosol)
   Genes: WP_090111358.1

21. DPHAPC141
   Coenzyme A + C14:1-Medium-chain length Polyhydroxyalkanoate. -> (R)-3-hydroxy-cis-myristol-7-eoyl-CoA + Medium-chain length Polyhydroxyalkanoate growing.  (cytosol)

22. PHAPC60
   (R)-Hydroxyhexanoyl-CoA + Medium-chain length Polyhydroxyalkanoate growing. -> Coenzyme A + C6:0-Medium-chain length Polyhydroxyalkanoate  (cytosol)
   Genes: WP_090111358.1

23. DPHAPC60
   Coenzyme A + C6:0-Medium-chain length Polyhydroxyalkanoate -> (R)-Hydroxyhexanoyl-CoA + Medium-chain length Polyhydroxyalkanoate growing.  (cytosol)

24. 3R  3 Hydroxyacyl CoANADP oxidoreductase (RHACOAR60), EC 1.1.1.36
   3-Oxohexanoyl-CoA + H+ + Nicotinamide adenine dinucleotide phosphate - reduced <-> Nicotinamide adenine dinucleotide phosphate + (R)-Hydroxyhexanoyl-CoA  (cytosol)
   Genes: WP_090110046.1